# DNA damage response > base excision repair (BER) > apurinic/apyrimidinic (AP) endonuclease activities > AP-endonuclease (APE2)

Organism: Oryza sativa ssp. indica
Source: MapMan bin assignment (PLAZA 5.0)

Genes assigned to this bin (1):
- OsR498G0917861800.01

Identifier: 14.5.10.2
Parent bin: DNA damage response > base excision repair (BER) > apurinic/apyrimidinic (AP) endonuclease activities
